Glycolysis in Streptomyces sporangiiformans

Class: Carbohydrate degradation. Proteins placed by automatic annotation (unreviewed entries).

Sub-pathway: D-glyceraldehyde 3-phosphate and glycerone phosphate from D-glucose
Step 2 of 4: glucose-6-phosphate isomerase (EC 5.3.1.9). Genes: pgi (FGD71_034855, A0A505D656), pgi (FGD71_000310, A0A505DSL3)
  alpha-D-glucose 6-phosphate = beta-D-fructose 6-phosphate [RHEA:11816]
Step 3 of 4: diphosphate--fructose-6-phosphate 1-phosphotransferase (EC 2.7.1.90). Genes: pfp (FGD71_025985, A0A505DLG9)
  beta-D-fructose 6-phosphate + diphosphate = beta-D-fructose 1,6-bisphosphate + phosphate + H(+) [RHEA:13613]
Step 3 of 4: 6-phosphofructokinase (EC 2.7.1.11). Genes: pfkA (FGD71_030910, A0A505D4B5), pfkA (FGD71_006175, A0A505DPL5)
  beta-D-fructose 6-phosphate + ATP = beta-D-fructose 1,6-bisphosphate + ADP + H(+) [RHEA:16109]
Step 4 of 4: fructose-bisphosphate aldolase (EC 4.1.2.13). Genes: fbaA (FGD71_018705, A0A505DE59)
  beta-D-fructose 1,6-bisphosphate = D-glyceraldehyde 3-phosphate + dihydroxyacetone phosphate [RHEA:14729]

Sub-pathway: D-glyceraldehyde 3-phosphate from glycerone phosphate
Step 1 of 1: triose-phosphate isomerase (EC 5.3.1.1). Genes: tpiA (FGD71_037635, A0A505D4P6)
  D-glyceraldehyde 3-phosphate = dihydroxyacetone phosphate [RHEA:18585]

Sub-pathway: pyruvate from D-glyceraldehyde 3-phosphate
Step 2 of 5: phosphoglycerate kinase (EC 2.7.2.3). Genes: pgk (FGD71_037630, A0A505DIU7)
  (2R)-3-phosphoglycerate + ATP = (2R)-3-phospho-glyceroyl phosphate + ADP [RHEA:14801]
Step 3 of 5: phosphoglycerate mutase (2,3-diphosphoglycerate-dependent) (EC 5.4.2.11); phosphoglycerate mutase (2,3-diphosphoglycerate-independent) (EC 5.4.2.12). Genes: gpmA (FGD71_010770, A0A505DHH6)
  (2R)-2-phosphoglycerate = (2R)-3-phosphoglycerate [RHEA:15901]
Step 4 of 5: phosphopyruvate hydratase (EC 4.2.1.11). Genes: eno (FGD71_038090, A0A505D2Q2), eno (FGD71_008895, A0A505DHW2)
  (2R)-2-phosphoglycerate = phosphoenolpyruvate + H2O [RHEA:10164]
Step 5 of 5: pyruvate kinase (EC 2.7.1.40). Genes: pyk (FGD71_029845, A0A505DDN1), pyk (FGD71_006160, A0A505DPI2)
  pyruvate + ATP = phosphoenolpyruvate + ADP + H(+) [RHEA:18157]
